# Homologous recombination - Corynebacterium matruchotii
KEGG pathway cmat03440
Organism: Corynebacterium matruchotii (Prokaryotes > Bacteria > Actinomycetota > Corynebacterium)
Genes are placed on KEGG's reference pathway by orthology. The organism may not use every step.
Only part of this genome's gene assignments is listed here.
Class: Genetic Information Processing > Replication and repair

[Genes]
* HBA49_01515: polyribonucleotide nucleotidyltransferase [K00962; EC 2.7.7.8]
* ruvC (HBA49_00975): crossover junction endodeoxyribonuclease RuvC [K01159; EC 3.1.21.10]
* dnaB (HBA49_06650): replicative DNA helicase [K02314; EC 5.6.2.3]
* HBA49_02885: DNA primase [K02316; EC 2.7.7.101]
* dnaE (HBA49_02235): DNA polymerase III subunit alpha [K02337; EC 2.7.7.7]
* dnaN (HBA49_07120): DNA polymerase III subunit beta [K02338; EC 2.7.7.7]
* holA (HBA49_03305): DNA polymerase III subunit delta [K02340; EC 2.7.7.7]
* HBA49_08135: DNA polymerase III subunit delta' [K02341; EC 2.7.7.7]
* HBA49_02175: DNA polymerase III subunit epsilon [K02342; EC 2.7.7.7]
* HBA49_08030: DNA polymerase III subunit epsilon [K02342; EC 2.7.7.7]
* HBA49_12110: 3'-5' exonuclease [K02342; EC 2.7.7.7]
* HBA49_08005: DNA polymerase III subunit gamma and tau [K02343; EC 2.7.7.7]
* HBA49_03570: single-stranded DNA-binding protein [K03111]
* HBA49_06665: single-stranded DNA-binding protein [K03111]
* ruvA (HBA49_00970): Holliday junction branch migration protein RuvA [K03550]
* ruvB (HBA49_00965): Holliday junction branch migration DNA helicase RuvB [K03551; EC 5.6.2.4]
* recA (HBA49_01420): recombinase RecA [K03553]
* recX (HBA49_01415): recombination regulator RecX [K03565]
* recO (HBA49_02975): DNA repair protein RecO [K03584]
* recF (HBA49_07125): DNA replication/repair protein RecF [K03629]
* HBA49_12910: ATP-dependent DNA helicase RecG [K03655; EC 5.6.2.4]
* HBA49_03660: ATP-dependent helicase [K03657; EC 5.6.2.4]
* HBA49_10185: ATP-dependent helicase [K03657; EC 5.6.2.4]
* HBA49_10205: UvrD-helicase domain-containing protein [K03657; EC 5.6.2.4]
* HBA49_10690: UvrD-helicase domain-containing protein [K03657; EC 5.6.2.4]
* HBA49_00710: primosomal protein N' [K04066; EC 5.6.2.4]
* recR (HBA49_08015): recombination protein RecR [K06187]
